Carbohydrate-active enzymes of one genome, by CAZy family (locus or protein name [GenBank protein]).
Glycoside Hydrolases (GH) in 50 proteins; GlycosylTransferases (GT) in 45 proteins; Polysaccharide Lyases (PL) in 1 proteins; Carbohydrate Esterases (CE) in 2 proteins; Carbohydrate-Binding Modules (CBM) in 8 proteins

GH1
  CVS47_02831 (Bglb_1) [AZS38180.1]
  CVS47_00113 (BglA) [AZS35521.1]
GH2
  CVS47_02398 (Uida_1) [AZS37752.1]
  CVS47_02874 [AZS38221.1]
  CVS47_02925 (LacZ) [AZS38272.1]
  CVS47_02829 (Uida_2) [AZS38178.1]
GH3
  CVS47_02125 [AZS37488.1]
  CVS47_00406 (NagZ) [AZS35808.1]
  CVS47_00167 [AZS35575.1]
  CVS47_02880 (Bglb_2) [AZS38227.1]
  CVS47_02762 [AZS38111.1]
GH5
  CVS47_02764 [AZS38113.1]
  CVS47_00501 (EgL) [AZS35903.1]
GH6
  CVS47_00482 (CenA) [AZS35884.1]
GH13
  CVS47_00371 (TreY) [AZS35773.1]
  CVS47_02688 (AmS) [AZS38038.1]
  CVS47_02532 [AZS37885.1]
  CVS47_01622 (Glge1) [AZS36997.1]
  CVS47_02788 (NplT) [AZS38137.1]
  CVS47_00104 (MalL) [AZS35512.1]
GH13+GH13
  CVS47_01289 (AmY) [AZS36682.1]
GH15
  CVS47_03171 [AZS38513.1]
  CVS47_02372 [AZS37726.1]
GH20
  CVS47_00653 [AZS36054.1]
GH31
  CVS47_02632 (YicI) [AZS37982.1]
GH35
  CVS47_02127 (BgA) [AZS37490.1]
GH39
  CVS47_02810 [AZS38159.1]
GH43
  CVS47_02908 [AZS38255.1]
GH43+CBM91
  CVS47_02128 [AZS37491.1]
  CVS47_02882 [AZS38229.1]
GH51
  CVS47_02765 (AbfA) [AZS38114.1]
GH65
  CVS47_02358 (TreP) [AZS37714.1]
GH76
  CVS47_00811 [AZS36211.1]
GH78
  CVS47_02832 [AZS38181.1]
  CVS47_02883 [AZS38230.1]
  CVS47_02913 [AZS38260.1]
GH106
  CVS47_02123 [AZS37486.1]
GH114
  CVS47_02792 [AZS38141.1]
GH127
  CVS47_02919 (Hypba1_2) [AZS38266.1]
  CVS47_00889 (Hypba1_1) [AZS36288.1]
GH141+CBM108
  CVS47_00575 [AZS35977.1]
GH175
  CVS47_02911 (YgjK) [AZS38258.1]
GH176
  CVS47_02064 [AZS37428.1]
GHnc
  CVS47_03211 [AZS38553.1]
  CVS47_01629 [AZS37004.1]
GT1
  CVS47_02654 (RebG) [AZS38004.1]
GT2
  CVS47_00739 [AZS36139.1]
  CVS47_01882 (Epsh_2) [AZS37249.1]
  CVS47_00480 (IcaA) [AZS35882.1]
  CVS47_00742 [AZS36142.1]
  CVS47_03205 (KfoC) [AZS38547.1]
  CVS47_00762 (fragment) [AZS36162.1]
  CVS47_00743 [AZS36143.1]
  CVS47_00751 (Ppm1_1) [AZS36151.1]
  CVS47_00761 (fragment) [AZS36161.1]
  CVS47_00183 [AZS35591.1]
  CVS47_00887 (Ppm1_2) [AZS36286.1]
  CVS47_02777 (Epsh_3) [AZS38126.1]
  CVS47_01690 (Epsh_1) [AZS37065.1]
  CVS47_00191 [AZS35599.1]
  CVS47_00745 [AZS36145.1]
  CVS47_00200 [AZS35608.1]
GT2+GT4
  CVS47_00192 (WbbL) [AZS35600.1]
GT4
  CVS47_00194 (EpsD) [AZS35602.1]
  CVS47_00551 (TagE) [AZS35953.1]
  CVS47_03201 [AZS38543.1]
  CVS47_03186 (Mgta_2) [AZS38528.1]
  CVS47_01263 (Glgm_1) [AZS36656.1]
  CVS47_00492 [AZS35894.1]
  CVS47_02653 (Glgm_2) [AZS38003.1]
  CVS47_03185 [AZS38527.1]
  CVS47_00190 (KanF) (fragment) [AZS35598.1]
  CVS47_00205 [AZS35613.1]
  CVS47_01043 (Mgta_1) [AZS36442.1]
  CVS47_00748 (MfpsA) [AZS36148.1]
GT20
  CVS47_01725 (OtsA) [AZS37098.1]
GT28
  CVS47_01173 (Murg_2) [AZS36566.1]
GT35
  CVS47_01143 (MalP) [AZS36537.1]
GT39
  CVS47_02005 (PmT) [AZS37369.1]
GT51
  CVS47_02325 (Pbpg_1) [AZS37682.1]
GT83
  CVS47_00198 [AZS35606.1]
GT94
  CVS47_00186 (Gumi_1) [AZS35594.1]
  CVS47_00496 (Gumi_2) [AZS35898.1]
GT119
  CVS47_01172 (FtsW) [AZS36565.1]
  CVS47_00022 (RodA) [AZS35431.1]
GTnc
  CVS47_00493 (Murg_1) [AZS35895.1]
  CVS47_00736 (MshA) [AZS36136.1]
  CVS47_00766 [AZS36166.1]
  CVS47_01897 [AZS37263.1]
PL31
  CVS47_00500 [AZS35902.1]
CE7
  CVS47_02091 (AxeA) [AZS37454.1]
CE9
  CVS47_00652 (NagA) [AZS36053.1]
CBM48+GH13
  CVS47_01621 (Glgx_2) [AZS36996.1]
  CVS47_01623 (GlgB) [AZS36998.1]
  CVS47_00370 (Glgx_1) [AZS35772.1]
  CVS47_00372 (TreZ) [AZS35774.1]
CBM50+CBM50+CBM50+GH184
  CVS47_01160 (Sle1) [AZS36554.1]

This is Microbacterium lemovicicum Viu22.